Glutamine biosynthesis in Marvinbryantia formatexigens DSM 14469

Genome GCF_025148285.1 (Clostridia); 6 of 6 orthologous groups present.

- GdhA, Glutamate dehydrogenase (COG0334; EC 1.4.1.2;EC 1.4.1.4): NQ534_RS20950 (WP_006864567.1, 444 aa)
- GlnA, Glutamine synthetase (COG0174; EC 6.3.1.2): NQ534_RS16130 (WP_040784146.1, 442 aa)
- GltB1, Glutamate synthase domain 1 (COG0067; EC 1.4.1.13): NQ534_RS15145 (WP_006861648.1, 1512 aa)
- GltB2, Glutamate synthase domain 2 (COG0069; EC 1.4.1.13): NQ534_RS15145 (WP_006861648.1, 1512 aa)
- GltB3, Glutamate synthase domain 3 (COG0070; EC 1.4.1.13): NQ534_RS15145 (WP_006861648.1, 1512 aa)
- GltD, NADPH-dependent glutamate synthase small chain (COG0493; EC 1.4.1.13): NQ534_RS06295 (WP_006861369.1, 406 aa), NQ534_RS15150 (WP_006861650.1, 494 aa), NQ534_RS19460 (WP_006861087.1, 462 aa)
